# Lysine degradation - Tepidimonas taiwanensis
KEGG pathway ttw00310
Organism: Tepidimonas taiwanensis (Prokaryotes > Bacteria > Betaproteobacteria > Tepidimonas)
Genes are placed on KEGG's reference pathway by orthology. The organism may not use every step.
Class: Metabolism > Amino acid metabolism

Lysine degradation, bacteria, L-lysine => glutarate => succinate/acetyl-CoA (module M00957, partly present):
1. L-Lysine => 5-Aminopentanamide. L-Lysine + Oxygen <=> 5-Aminopentanamide + CO2 + H2O (R00449, EC 1.13.12.2). Catalysed by lysine 2-monooxygenase: LCC91_12495.
2. 5-Aminopentanamide => 5-Aminopentanoate. 5-Aminopentanamide + H2O <=> 5-Aminopentanoate + Ammonia (R02273, EC 3.5.1.30). Catalysed by 5-aminopentanamidase: LCC91_12500.
3. 5-Aminopentanoate <=> 5-Oxopentanoate. 5-Aminopentanoate + 2-Oxoglutarate <=> 5-Oxopentanoate + L-Glutamate (R02274, EC 2.6.1.48). Catalysed by 5-aminovalerate/4-aminobutyrate aminotransferase: gabT (LCC91_02855).
4. 5-Oxopentanoate <=> Glutarate. 5-Oxopentanoate + NAD+ + H2O <=> Glutarate + NADH + H+ (R02401, EC 1.2.1.20). Catalysed by succinate-semialdehyde dehydrogenase / glutarate-semialdehyde dehydrogenase: LCC91_02800.
5. Glutarate + 2-Oxoglutarate => (S)-2-Hydroxyglutarate + Succinate. Reaction R12216. No gene is listed for this step.
6. (S)-2-Hydroxyglutarate => 2-Oxoglutarate. Reaction R12217. No gene is listed for this step.
7. From the product of step 4: Glutarate => Glutaryl-CoA. Reaction R13035. No gene is listed for this step.
8. Glutaryl-CoA => Crotonoyl-CoA. Glutaryl-CoA + Electron-transferring flavoprotein <=> Crotonoyl-CoA + Reduced electron-transferring flavoprotein + CO2 (R02488, EC 1.3.8.6). Catalysed by glutaryl-CoA dehydrogenase: LCC91_02840.
9. Crotonoyl-CoA => (S)-3-Hydroxybutanoyl-CoA. (S)-3-Hydroxybutanoyl-CoA <=> Crotonoyl-CoA + H2O (R03026, EC 4.2.1.17). Catalysed by enoyl-CoA hydratase: LCC91_01280.
10. (S)-3-Hydroxybutanoyl-CoA <=> Acetoacetyl-CoA. Reaction R01975. No gene is listed for this step.
11. Acetoacetyl-CoA => Acetyl-CoA. 2 Acetyl-CoA <=> CoA + Acetoacetyl-CoA (R00238, EC 2.3.1.16, 2.3.1.9). Catalysed by acetyl-CoA C-acetyltransferase: LCC91_00810, LCC91_05555, LCC91_05965.

Further reactions:
- D-Lysine <=> 6-Amino-2-oxohexanoate (R13034). Catalysed by D-lysine oxidase: LCC91_06365.
- Delta1-Piperideine-2-carboxylate => L-Pipecolate. L-Pipecolate + NADP+ <=> Delta1-Piperideine-2-carboxylate + NADPH + H+ (R02203, EC 1.5.1.1). Catalysed by 1-piperideine-2-carboxylate/1-pyrroline-2-carboxylate reductase [NAD(P)H]: LCC91_00420.
- [Dihydrolipoyllysine-residue succinyltransferase] S-glutaryldihydrolipoyllysine => Glutaryl-CoA. Glutaryl-CoA + Enzyme N6-(dihydrolipoyl)lysine <=> CoA + [Dihydrolipoyllysine-residue succinyltransferase] S-glutaryldihydrolipoyllysine (R02571, EC 2.3.1.61). Catalysed by 2-oxoglutarate dehydrogenase E2 component (dihydrolipoamide succinyltransferase): odhB (LCC91_05405).
- Enzyme N6-(dihydrolipoyl)lysine => Enzyme N6-(lipoyl)lysine. Enzyme N6-(dihydrolipoyl)lysine + NAD+ <=> Enzyme N6-(lipoyl)lysine + NADH + H+ (R07618, EC 1.8.1.4). Catalysed by dihydrolipoyl dehydrogenase: lpdA (LCC91_05400), lpdA (LCC91_05740).
- Delta1-Piperideine-2-carboxylate => L-Pipecolate. L-Pipecolate + NAD+ <=> Delta1-Piperideine-2-carboxylate + NADH + H+ (R02201, EC 1.5.1.1). Catalysed by 1-piperideine-2-carboxylate/1-pyrroline-2-carboxylate reductase [NAD(P)H]: LCC91_00420.
